Organism: Bartonella clarridgeiae 73. Proteins placed by automatic annotation (unreviewed entries).

Sub-pathway: AMP from ADP
Step 1 of 1: adenylate kinase (EC 2.7.4.3). Genes: adk (BARCL_0916, E6YIA9)
  AMP + ATP = 2 ADP [RHEA:12973]

Pathway: AMP biosynthesis via salvage pathway (purine metabolism) in Bartonella clarridgeiae 73.
